RNA processing > RNA surveillance > exosome complex > associated co-factor activities > Nuclear Exosome Targeting (NEXT) activation complex
Chlamydomonas reinhardtii, MapMan bin assignment (PLAZA 5.0)

Identifier: 16.4.1.2.3
Parent bin: RNA processing > RNA surveillance > exosome complex > associated co-factor activities
Child terms with annotated genes: RNA processing > RNA surveillance > exosome complex > associated co-factor activities > Nuclear Exosome Targeting (NEXT) activation complex > RNA helicase component MTR4/HEN2 (2)

RNA processing > RNA surveillance > exosome complex > associated co-factor activities > Nuclear Exosome Targeting (NEXT) activation complex > RNA helicase component MTR4/HEN2 (2):
CHLRE_06g289950v5 CHLRE_02g117900v5
